Methylamine degradation in Micromonospora pattaloongensis

Class: One-carbon metabolism. Proteins placed by automatic annotation (unreviewed entries).

Other members. Genes: SAMN05444365_101117 (A0A1H3FQ19)
